One subsystem of Path2Models BMID000000142240, a genome-scale metabolic model of Ajellomyces capsulata (strain NAm1 / WU24): 11 reactions and 10 genes.
The model assigns no subsystems; reactions are grouped by the KEGG pathway of their KEGG reaction, so a group may be only a fragment of its pathway. Arrows are two-way because the pipeline did not curate directions.

1. 5,10-Methylenetetrahydrofolate:glycine hydroxymethyltransferase, EC 2.1.2.1
   (6R)-5,10-methylenetetrahydrofolate + H2O + glycine <-> L-serine + (6S)-5,6,7,8-tetrahydrofolate  (intracellular)
   Genes: HCAG_07418 or HCAG_02125

2. (5-Glutamyl)-peptide:amino-acid 5-glutamyltransferase, EC 2.3.2.2
   H2O + gamma-Glutamyl-beta-cyanoalanine <-> H(+) + 3-cyano-L-alaninate + L-glutamate  (intracellular)
   Genes: HCAG_03238 or HCAG_06177

3. gamma-Glutamyl-beta-aminopropiononitrile amidohydrolase, EC 2.3.2.2
   H2O + gamma-glutamyl-beta-aminopropiononitrile <-> β-aminopropionitrile + L-glutamate  (intracellular)
   Genes: HCAG_03238 or HCAG_06177

4. RXN-5341.c, EC 3.2.1.21
   H2O + linamarin <-> beta-D-glucose + 2-hydroxy-2-methylpropanenitrile  (intracellular)
   Genes: HCAG_00193 or HCAG_05085

5. RXN-9674.c, EC 3.2.1.21
   beta-D-glucose + (2R)-2-hydroxy-2-methylbutanenitrile <-> lotaustralin + H2O  (intracellular)
   Genes: HCAG_00193 or HCAG_05085

6. RXN-9588.c, EC 3.2.1.-, 3.2.1.21
   H2O + dhurrin <-> beta-D-glucose + (S)-4-hydroxymandelonitrile  (intracellular)
   Genes: HCAG_00193 or HCAG_05085

7. amygdalin beta-glucosidase, EC 3.2.1.117, 3.2.1.21
   H2O + (R)-amygdalin <-> (R)-prunasin + D-glucopyranose  (intracellular)
   Genes: HCAG_00193 or HCAG_05085

8. (R)-Prunasin beta-D-glucohydrolase, EC 3.2.1.118, 3.2.1.21
   H2O + (R)-prunasin <-> mandelonitrile + D-glucopyranose  (intracellular)
   Genes: HCAG_00193 or HCAG_05085

9. Formamide amidohydrolase, EC 3.5.1.49
   formamide + H2O <-> NH4(+) + formate  (intracellular)
   Genes: HCAG_08831

10. L-Asparagine amidohydrolase, EC 3.5.1.1, 3.5.1.38, 3.5.5.4
   NH4(+) + L-aspartate(1-) <-> L-asparagine zwitterion + H2O  (intracellular)
   Genes: HCAG_05855 or HCAG_03447 or HCAG_05620

11. L-aspartate:ammonia ligase (AMP-forming), EC 6.3.1.1, 6.3.5.4
   H(+) + diphosphate(3-) + AMP + L-asparagine zwitterion <-> NH4(+) + ATP + L-aspartate(1-)  (intracellular)
   Genes: HCAG_03447 or HCAG_05620 or HCAG_05855

Subsystem: Cyanoamino acid metabolism